Pathway: Fructose and mannose metabolism - Porphyrobacter sp. LM 6
KEGG pathway porl00051
Organism: Porphyrobacter sp. LM 6 (Prokaryotes > Bacteria > Alphaproteobacteria > Porphyrobacter)
Projected from a reference pathway through KEGG orthologs, so not all of it need apply to this organism.
Class: Metabolism > Carbohydrate metabolism

## GDP-Man biosynthesis, Fru-6P => GDP-Man (module M01000, complete in this genome)
1. D-Fructose 6-phosphate <=> D-Mannose 6-phosphate. D-Mannose 6-phosphate <=> D-Fructose 6-phosphate (R00772, EC 5.3.1.8). Catalysed by mannose-6-phosphate isomerase: BG023_112787, BG023_11740.
2. D-Mannose 6-phosphate <=> D-Mannose 1-phosphate (R01818, EC 5.4.2.8). Catalysed by phosphomannomutase: BG023_11223.
3. D-Mannose 1-phosphate => GDP-mannose. GTP + D-Mannose 1-phosphate <=> Diphosphate + GDP-mannose (R00885, EC 2.7.7.13). Catalysed by mannose-1-phosphate guanylyltransferase: BG023_11739.

## Further reactions
* D-Fructose => D-Fructose 6-phosphate. ATP + D-Fructose <=> ADP + D-Fructose 6-phosphate (R00760, EC 2.7.1.4). Catalysed by fructokinase: BG023_111187, BG023_112790.
* D-Fructose 1,6-bisphosphate => D-Fructose 6-phosphate. D-Fructose 1,6-bisphosphate + H2O <=> D-Fructose 6-phosphate + Orthophosphate (R00762, EC 3.1.3.11). Catalysed by fructose-1,6-bisphosphatase II / sedoheptulose-1,7-bisphosphatase: BG023_11209.
* D-Fructose 1,6-bisphosphate <=> D-Glyceraldehyde 3-phosphate. D-Fructose 1,6-bisphosphate <=> Glycerone phosphate + D-Glyceraldehyde 3-phosphate (R01068, EC 4.1.2.13). Catalysed by fructose-bisphosphate aldolase, class I: BG023_111781.
* D-Glyceraldehyde 3-phosphate <=> Glycerone phosphate (R01015, EC 5.3.1.1). Catalysed by triosephosphate isomerase (TIM): BG023_111994.
* D-Fructose 1-phosphate <=> Glycerone phosphate + D-Glyceraldehyde (R02568, EC 4.1.2.13). Catalysed by fructose-bisphosphate aldolase, class I: BG023_111781.
* D-Mannose => D-Mannose 6-phosphate. Protein N(pi)-phospho-L-histidine + D-Mannose <=> Protein histidine + D-Mannose 6-phosphate (R02630, EC 2.7.1.191). Catalysed by mannose PTS system EIIA component: BG023_111352.
* D-Allose 6-phosphate <=> D-Allulose 6-phosphate (R09030, EC 5.3.1.6). Catalysed by ribose 5-phosphate isomerase B: BG023_111852.

## Compounds on the reference map, across all species
D-Fructose 6-phosphate; D-Fructose; GDP-mannose; Glycerone phosphate; D-Glyceraldehyde 3-phosphate; D-Mannose; (S)-Lactate; L-Sorbose; alpha-D-Glucose; D-Mannose 6-phosphate; GDP-L-fucose; D-Fructose 1,6-bisphosphate; Mannitol; (S)-Lactaldehyde; Mannan; L-Rhamnose; D-Glyceraldehyde; D-Mannose 1-phosphate; D-Mannitol 1-phosphate; beta-D-Fructose 2,6-bisphosphate; D-Sorbitol; L-Rhamnulose; GDP-D-mannuronate; L-Fucose; D-Fructose 1-phosphate; Sorbitol 6-phosphate; L-Fuculose 1-phosphate; L-Rhamnulose 1-phosphate; GDP-4-dehydro-6-deoxy-D-mannose; Fructan; D-Allose; L-Fuconate; L-Fuculose; (Alginate)n; L-Rhamnonate; L-Rhamnofuranose; 1,4-beta-D-Mannan; Sorbose 1-phosphate; D-Allose 6-phosphate; GDP-6-deoxy-D-talose; L-Fucose 1-phosphate; L-Rhamnono-1,4-lactone; GDP-6-deoxy-D-mannose; beta-D-Fructose 2-phosphate; 2-Dehydro-3-deoxy-L-fuconate; 2-Dehydro-3-deoxy-L-rhamnonate; (beta-D-Mannuronate)n; Oligouronide with 4-deoxy-alpha-L-erythro-hex-4-enopyranuronosyl group; ADP-mannose; 2-(alpha-D-Mannosyl)-3-phosphoglycerate; 2-O-(alpha-D-Mannosyl)-D-glycerate; L-Fucono-1,5-lactone; D-Allulose 6-phosphate; 2,4-Diketo-3-deoxy-L-fuconate; alpha-L-Fucopyranose; beta-L-Fucopyranose

## Modules complete in this genome
* GDP-Man biosynthesis, Fru-6P => GDP-Man (M01000)

## Related pathways
* Glycolysis / Gluconeogenesis; Galactose metabolism; Ascorbate and aldarate metabolism; Amino sugar and nucleotide sugar metabolism; Pyruvate metabolism
